A KEGG organism pathway
Organism: Francisella noatunensis subsp. noatunensis (Prokaryotes > Bacteria > other Gammaproteobacteria > Francisella)
Projected from a reference pathway through KEGG orthologs, so not all of it need apply to this organism.

## Reactions
  7-Methyl-3-oxo-6-octenoyl-CoA => 5-Methylhex-4-enoyl-CoA. 7-Methyl-3-oxo-6-octenoyl-CoA + CoA <=> 5-Methylhex-4-enoyl-CoA + Acetyl-CoA (R08091, EC 2.3.1.16). Catalysed by acetyl-CoA acyltransferase: FSC774_06040.
  5-Methyl-3-oxo-4-hexenoyl-CoA => 3-Methylcrotonyl-CoA. 5-Methyl-3-oxo-4-hexenoyl-CoA + CoA <=> 3-Methylcrotonyl-CoA + Acetyl-CoA (R08095, EC 2.3.1.16). Catalysed by acetyl-CoA acyltransferase: FSC774_06040.

## Compounds on the reference map, across all species
Acetyl-CoA; 2-Methylpropanoyl-CoA; (+)-Camphor; (-)-Camphor; 3-(4-Methylpent-3-en-1-yl)pent-2-enedioyl-CoA; Geranial; Geraniol; Geranoyl-CoA; alpha-Pinene-oxide; 5-Oxo-1,2-campholide; (+)-Bornane-2,5-dione; 3-Methylcrotonyl-CoA; (+)-exo-5-Hydroxycamphor; (Z)-2-Methyl-5-isopropylhexa-2,5-dienal; 3-Hydroxy-3-(4-methylpent-3-en-1-yl)glutaryl-CoA; [(1R)-2,2,3-Trimethyl-5-oxocyclopent-3-enyl]acetyl-CoA; cis-Citral; (R)-(+)-Citronellal; beta-Citronellol; Nerol; alpha-Pinene; Pinocarvone; (S)-(-)-Citronellal; (-)-Citronellol; Myrtenol; Myrtenal; Myrtenic acid; Pinocarveol; trans-2-Methyl-5-isopropylhexa-2,5-dienal; trans-2-Methyl-5-isopropylhexa-2,5-dienoic acid; cis-2-Methyl-5-isopropylhexa-2,5-dienoic acid; trans-2-Methyl-5-isopropylhexa-2,5-dienoyl-CoA; cis-2-Methyl-5-isopropylhexa-2,5-dienoyl-CoA; 3-Hydroxy-2,6-dimethyl-5-methylene-heptanoyl-CoA; 2,6-Dimethyl-5-methylene-3-oxo-heptanoyl-CoA; 3-Isopropylbut-3-enoyl-CoA; 3-Isopropyl-3-butenoic acid; Geranic acid; Citronellate; Citronellyl-CoA; trans-Geranyl-CoA; 7-Methyl-3-oxo-6-octenoyl-CoA; (2E)-5-Methylhexa-2,4-dienoyl-CoA; 3-Hydroxy-5-methylhex-4-enoyl-CoA; 5-Methylhex-4-enoyl-CoA; 5-Methyl-3-oxo-4-hexenoyl-CoA; [(1R)-2,2,3-Trimethyl-5-oxocyclopent-3-enyl]acetate; Bornane-2,6-dione; [(2R)-3,3,4-Trimethyl-6-oxo-3,6-dihydro-1H-pyran-2-yl]acetyl-CoA; (+)-6-exo-Hydroxycamphor; (+)-6-endo-Hydroxycamphor; [(1S)-4-Hydroxy-2,2,3-trimethylcyclopent-3-enyl]acetate; (-)-Bornane-2,5-dione; (-)-5-Oxo-1,2-campholide; (-)-3-exo-Hydroxycamphor

Name of this pathway: Pinene, camphor and geraniol degradation - Francisella noatunensis subsp. noatunensis
KEGG pathway fnn00907
Class: Metabolism > Metabolism of terpenoids and polyketides

## Related pathways
  Valine, leucine and isoleucine degradation
